Organism: Marchantia polymorpha
Source: MapMan bin assignment (MapMan store resource 538)

Genes assigned to this bin (1):
- mapoly0015s0206

MapMan bin: RNA biosynthesis > RNA polymerase II-dependent transcription > transcription co-activation > TFIId complex > component TAF4
Identifier: 15.3.4.2.4
Parent bin: RNA biosynthesis > RNA polymerase II-dependent transcription > transcription co-activation > TFIId complex
